Pathway: Glycerophospholipid metabolism - Microcella alkaliphila
KEGG pathway malk00564
Organism: Microcella alkaliphila (Prokaryotes > Bacteria > Actinomycetota > Microcella)
Projected from a reference pathway through KEGG orthologs, so not all of it need apply to this organism.
Class: Metabolism > Lipid metabolism

## Reactions
- Phosphatidate => CDP-diacylglycerol. CTP + Phosphatidate <=> Diphosphate + CDP-diacylglycerol (R01799, EC 2.7.7.41). Catalysed by phosphatidate cytidylyltransferase: MalAC0309_2027.
- 1,2-Diacyl-sn-glycerol => Phosphatidate. ATP + 1,2-Diacyl-sn-glycerol <=> ADP + Phosphatidate (R02240, EC 2.7.1.107). Catalysed by diacylglycerol kinase (ATP): MalAC0309_0943.
- sn-Glycero-3-phosphocholine => sn-Glycerol 3-phosphate + Choline. sn-Glycero-3-phosphocholine + H2O <=> Choline + sn-Glycerol 3-phosphate (R01030, EC 3.1.4.46). Catalysed by glycerophosphoryl diester phosphodiesterase: MalAC0309_0555, MalAC0309_1549, MalAC0309_1795.
- sn-Glycerol 3-phosphate <=> Glycerone phosphate. sn-Glycerol 3-phosphate + NAD+ <=> Glycerone phosphate + NADH + H+ (R00842, EC 1.1.1.94). Catalysed by glycerol-3-phosphate dehydrogenase (NAD(P)+): gpsA (MalAC0309_0951).
- 1-Acyl-sn-glycerol 3-phosphate => Phosphatidate. Phosphatidate + CoA <=> 1-Acyl-sn-glycerol 3-phosphate + Acyl-CoA (R02241, EC 2.3.1.51). Catalysed by 1-acyl-sn-glycerol-3-phosphate acyltransferase: plsC (MalAC0309_0950), MalAC0309_1280.
- sn-Glycerol 3-phosphate <=> Glycerone phosphate. sn-Glycerol 3-phosphate + NADP+ <=> Glycerone phosphate + NADPH + H+ (R00844, EC 1.1.1.94). Catalysed by glycerol-3-phosphate dehydrogenase (NAD(P)+): gpsA.
- sn-Glycerol 3-phosphate <=> Glycerone phosphate. sn-Glycerol 3-phosphate + FAD <=> Glycerone phosphate + FADH2 (R00848, EC 1.1.5.3). Catalysed by glycerol-3-phosphate dehydrogenase: MalAC0309_2362.
- sn-Glycero-3-phosphoethanolamine => Ethanolamine + sn-Glycerol 3-phosphate. sn-Glycero-3-phosphoethanolamine + H2O <=> Ethanolamine + sn-Glycerol 3-phosphate (R01470, EC 3.1.4.46). Catalysed by glycerophosphoryl diester phosphodiesterase: MalAC0309_0555, MalAC0309_1549, MalAC0309_1795.
- CDP-diacylglycerol => Phosphatidylglycerophosphate. CDP-diacylglycerol + sn-Glycerol 3-phosphate <=> CMP + Phosphatidylglycerophosphate (R01801, EC 2.7.8.5). Catalysed by CDP-diacylglycerol---glycerol-3-phosphate 3-phosphatidyltransferase: MalAC0309_1110.
- CDP-diacylglycerol + Phosphatidylglycerol => Cardiolipin. Phosphatidylglycerol + CDP-diacylglycerol <=> Cardiolipin + CMP (R02030, EC 2.7.8.41). Catalysed by cardiolipin synthase (CMP-forming): pgsA (MalAC0309_1270).
- Phosphatidylglycerol => Cardiolipin. 2 Phosphatidylglycerol <=> Cardiolipin + Glycerol (R07390, EC 2.7.8.-). Catalysed by cardiolipin synthase A/B: cls (MalAC0309_2585).

## Compounds on the reference map, across all species
Acyl-CoA; L-Serine; Acetaldehyde; sn-Glycerol 3-phosphate; Glycerone phosphate; Choline; Phosphatidylcholine; Ethanolamine; CDP-diacylglycerol; CDP-choline; Phosphatidylglycerol; Ethanolamine phosphate; Phosphatidylethanolamine; Phosphatidate; CDP-glycerol; CDP-ethanolamine; Choline phosphate; sn-Glycerol 1-phosphate; 1,2-Diacyl-sn-glycerol; sn-Glycero-3-phosphocholine; 1-Acyl-sn-glycerol 3-phosphate; 1-Phosphatidyl-D-myo-inositol; N-Methylethanolamine phosphate; sn-Glycero-3-phosphoethanolamine; Phosphatidyl-N-methylethanolamine; Acetylcholine; Phosphatidylserine; Acylglycerone phosphate; 1-Acylglycerophosphoinositol; L-Serine-phosphoethanolamine; Phosphatidylglycerophosphate; 2-Acyl-sn-glycerol 3-phosphate; 1-Acyl-sn-glycero-3-phosphocholine; 2-Acyl-sn-glycero-3-phosphocholine; Phosphatidyl-N-dimethylethanolamine; 1-Acyl-sn-glycero-3-phosphoethanolamine; 3-(O-Geranylgeranyl)-sn-glycerol 1-phosphate; 2,3-Bis-(O-geranylgeranyl)-sn-glycerol 1-phosphate; 2-Acyl-sn-glycero-3-phosphoethanolamine; 2-Acyl-sn-glycero-3-phosphoserine; Aminoacyl-phosphatidylglycerol; Cardiolipin; Triethanolamine; Diethanolamine; Phosphodimethylethanolamine; CDP-2,3-bis-(O-geranylgeranyl)-sn-glycerol; 1-Acyl-sn-glycero-3-phosphoserine; 1-Acyl-sn-glycero-3-phosphoglycerol; Monolysocardiolipin; Diacylglycerylhomoserine; Diacylglyceryl-N,N,N-trimethylhomoserine; 2,3-Bis-(O-geranylgeranyl)-sn-glycero-1-phospho-L-serine; 2,3-Bis-(O-phytanyl)-sn-glycerol 1-phosphate; Heptaprenylglyceryl phosphate; Heptaprenylglycerol; Diacetylheptaprenylglycerol

## Related pathways
- Glycolysis / Gluconeogenesis; Glycine, serine and threonine metabolism; Glycerolipid metabolism; Inositol phosphate metabolism; Pyruvate metabolism
